Gluconeogenesis in Halobiforma lacisalsi AJ5

Genome GCF_000226975.2 (Euryarchaeota); 4 of 6 orthologous groups present.

- PpsA, Phosphoenolpyruvate synthase/pyruvate phosphate dikinase (COG0574; EC 2.7.9.1;EC 2.7.9.2): CHINAEXTREME_RS00545 (WP_007143760.1, 783 aa)
  pyruvate + phosphate + ATP = phosphoenolpyruvate + AMP + diphosphate + H(+); pyruvate + ATP + H2O = phosphoenolpyruvate + AMP + phosphate + 2 H(+)
- PckA, Phosphoenolpyruvate carboxykinase, ATP-dependent (COG1866; EC 4.1.1.49): CHINAEXTREME_RS13595 (WP_007141905.1, 505 aa)
  oxaloacetate + ATP = phosphoenolpyruvate + ADP + CO2
- Fbp, Fructose-1,6-bisphosphatase (COG0158; EC 3.1.3.11): CHINAEXTREME_RS19225 (WP_007140607.1, 293 aa)
  beta-D-fructose 1,6-bisphosphate + H2O = beta-D-fructose 6-phosphate + phosphate
- SuhB, Archaeal fructose-1,6-bisphosphatase (COG0483; EC 3.1.3.11): CHINAEXTREME_RS11035 (WP_007143607.1, 639 aa), CHINAEXTREME_RS11885 (WP_007142754.1, 258 aa), CHINAEXTREME_RS15820 (WP_007142791.1, 270 aa)
  beta-D-fructose 1,6-bisphosphate + H2O = beta-D-fructose 6-phosphate + phosphate
Not found in this genome: PckG (COG1274), FbpC (COG3855)
